Organism: Geomicrobium halophilum. Proteins placed by automatic annotation (unreviewed entries).

Other members. Genes: HNR44_001989 (A0A841PUM9)

Pathway: sucrose metabolism (glycan biosynthesis) in Geomicrobium halophilum.
